EMBL GEMs Aeromicrobium choanae 9H 4: Alanine and Aspartate Metabolism
Organism: Aeromicrobium choanae 9H 4
6 reactions and 7 genes.
The model file names no subsystems; reactions are grouped by the subsystem or pathway that their identifiers have in BiGG, VMH, KEGG or MetaCyc, so a group may be only a fragment of its pathway.

1. Alanine racemase, EC 5.1.1.1
   L-Alanine ⇌ D-Alanine  (cytosol)
   Genes: WP_078699005.1

2. L-alanine transaminase, EC 2.6.1.2
   2-Oxoglutarate + L-Alanine ⇌ L-Glutamate + Pyruvate  (cytosol)
   Genes: WP_078698822.1

3. Aspartate transaminase, EC 2.6.1.1
   2-Oxoglutarate + L-Aspartate ⇌ L-Glutamate + Oxaloacetate  (cytosol)
   Genes: WP_078698480.1 or WP_078698822.1 or WP_078700746.1

4. Asparagine synthase (glutamine-hydrolysing), EC 6.3.5.4
   L-Aspartate + ATP + L-Glutamine + H2O → AMP + L-Asparagine + L-Glutamate + H+ + Diphosphate  (cytosol)
   Genes: WP_078698934.1

5. L-aspartate oxidase, EC 1.4.3.2
   L-Aspartate + H2O + O2 → Hydrogen peroxide + Ammonium + Oxaloacetate  (cytosol)
   Genes: WP_078700560.1

6. L-aspartase, EC 4.3.1.1
   L-Aspartate → Fumarate + Ammonium  (cytosol)
   Genes: WP_078700955.1